Organism: Martinezella multihospitum. Proteins placed by automatic annotation (unreviewed entries).

Sub-pathway: CO(2) and NH(3) from urea (urease route)
Step 1 of 1: urease (EC 3.5.1.5). Genes: ureA (GA0061103_3837, A0A1C3VI89), ureC (GA0061103_3832, A0A1C3VIA6), ureB (GA0061103_3835, A0A1C3VJ81)
  urea + 2 H2O + H(+) = hydrogencarbonate + 2 NH4(+) [RHEA:20557]

Pathway: urea degradation (nitrogen metabolism) in Martinezella multihospitum.
